Pathway: Protein export - Osmerus eperlanus (European smelt)
KEGG pathway oep03060
Organism: Osmerus eperlanus (European smelt) (Eukaryotes > Animals > Fishes > other Teleostei)
Derived from the reference map by orthology, which does not show that the pathway is active here.
Class: Genetic Information Processing > Folding, sorting and degradation

Genes:
- get3 (134008554): (RefSeq) ATPase GET3 [K01551; EC 7.3.2.7, 7.3.-.-]
- 134024820: signal recognition particle subunit SRP14 [K03104]
- srp14 (134026991): signal recognition particle subunit SRP14 [K03104]
- srp19 (134038898): signal recognition particle subunit SRP19 [K03105]
- srp54 (134027009): signal recognition particle subunit SRP54 [K03106; EC 3.6.5.4]
- srp68 (134008828): signal recognition particle subunit SRP68 [K03107]
- srp72 (134032121): signal recognition particle subunit SRP72 [K03108]
- srp9 (134024946): signal recognition particle subunit SRP9 [K03109]
- oxa1l (134009650): YidC/Oxa1 family membrane protein insertase [K03217]
- 134034636: protein transport protein Sec61 subunit gamma [K07342]
- 134036792: protein transport protein Sec61 subunit gamma isoform X1 [K07342]
- sec61b (134015962): (RefSeq) protein transport protein Sec61 subunit beta [K09481]
- hspa5 (134034249): (RefSeq) endoplasmic reticulum chaperone BiP [K09490; EC 5.6.1.10]
- sec63 (134024695): (RefSeq) translocation protein SEC63 homolog [K09540]
- immp1l (134028512): mitochondrial inner membrane protease subunit 1 [K09647; EC 3.4.21.-]
- immp2l (134020788): mitochondrial inner membrane protease subunit 2 [K09648; EC 3.4.21.-]
- 134021350: protein transport protein Sec61 subunit alpha-like 1 [K10956]
- sec61a1a (134023153): (RefSeq) protein transport protein Sec61 subunit alpha-like 1 [K10956]
- srprb (134028848): signal recognition particle receptor subunit beta [K12272]
- sec62 (134035920): (RefSeq) translocation protein SEC62 [K12275]
- spcs1 (134027078): signal peptidase complex subunit 1 [K12946; EC 3.4.-.-]
- spcs2 (134028826): signal peptidase complex subunit 2 [K12947; EC 3.4.-.-]
- spcs3 (134034002): signal peptidase complex subunit 3 [K12948; EC 3.4.-.-]
- sec11a (134028278): signal peptidase I [K13280; EC 3.4.21.89]
- srpra (134029640): signal recognition particle receptor subunit alpha [K13431]
- sgta (134012981): (RefSeq) small glutamine-rich tetratricopeptide repeat-containing protein alpha isoform X1 [K16365]
- get1 (134029592): (RefSeq) guided entry of tail-anchored proteins factor 1 [K22384]
- 134039415: guided entry of tail-anchored proteins factor 1-like isoform X1 [K22384]
- get4 (134031577): (RefSeq) Golgi to ER traffic protein 4 homolog [K23387]
- ubl4a (134012106): (RefSeq) ubiquitin-like protein 4A [K23388]
- bag6 (134023310): large proline-rich protein BAG6 [K23390]
- bag6l (134040855): large proline-rich protein BAG6 [K23390]
- tmem208 (134027930): SRP-independent targeting protein 2 [K27164]
